A KEGG organism pathway
Organism: Pedobacter sp. KBS0701 (Prokaryotes > Bacteria > Bacteroidota > Pedobacter)
Derived from the reference map by orthology, which does not show that the pathway is active here.

Reaction sequence 1 (genes listed for only part of it)
(1) Hydroxyproline <=> cis-4-Hydroxy-D-proline (R03296, EC 5.1.1.8). Catalysed by 4-hydroxyproline epimerase: FFJ24_006420.
(2) cis-4-Hydroxy-D-proline => 1-Pyrroline-4-hydroxy-2-carboxylate. Reaction R11428. No gene is listed for this step.
(3) 1-Pyrroline-4-hydroxy-2-carboxylate => 2,5-Dioxopentanoate. 1-Pyrroline-4-hydroxy-2-carboxylate + H2O <=> 2,5-Dioxopentanoate + Ammonia (R02280, EC 3.5.4.22). Catalysed by 1-pyrroline-4-hydroxy-2-carboxylate deaminase: FFJ24_006410.
(4) 2,5-Dioxopentanoate => 2-Oxoglutarate. 2,5-Dioxopentanoate + NADP+ + H2O <=> 2-Oxoglutarate + NADPH + H+ (R00264, EC 1.2.1.26). Catalysed by 2,5-dioxopentanoate dehydrogenase: FFJ24_006415.

Further reactions
  L-Alanine <=> D-Alanine (R00401, EC 5.1.1.1). Catalysed by Alr-MurF fusion protein: FFJ24_012950.
  D-Alanine => D-Alanyl-D-alanine. ATP + 2 D-Alanine <=> ADP + Orthophosphate + D-Alanyl-D-alanine (R01150, EC 6.3.2.4). Catalysed by D-alanine-D-alanine ligase: FFJ24_007650.
  D-Glutamate => UDP-N-acetylmuramoyl-L-alanyl-D-glutamate. ATP + UDP-N-acetylmuramoyl-L-alanine + D-Glutamate <=> ADP + Orthophosphate + UDP-N-acetylmuramoyl-L-alanyl-D-glutamate (R02783, EC 6.3.2.9). Catalysed by UDP-N-acetylmuramoylalanine--D-glutamate ligase: murD (FFJ24_001550).
  N-Acetyl-D-glutamate <=> N-Acetyl-L-glutamate (R13097, EC 5.1.1.25). Catalysed by L-Ala-D/L-Glu epimerase / N-acetyl-D-glutamate racemase: FFJ24_013425, FFJ24_020735.
  L-Glutamate <=> D-Glutamate (R00260, EC 5.1.1.3). Catalysed by glutamate racemase: murI (FFJ24_015425).
  D-Phenylalanine => Phenylpyruvate. D-Phenylalanine + H2O + Quinone <=> Phenylpyruvate + Ammonia + Hydroquinone (R01374, EC 1.4.5.1). Catalysed by D-amino-acid dehydrogenase: FFJ24_006425.
  LL-2,6-Diaminoheptanedioate <=> meso-2,6-Diaminoheptanedioate (R02735, EC 5.1.1.7). Catalysed by diaminopimelate epimerase: FFJ24_023670.
  meso-2,6-Diaminoheptanedioate => L-Lysine. meso-2,6-Diaminoheptanedioate <=> L-Lysine + CO2 (R00451, EC 4.1.1.20). Catalysed by diaminopimelate decarboxylase: lysA (FFJ24_009070).

The pathway described above: D-Amino acid metabolism - Pedobacter sp. KBS0701
KEGG pathway pek00470
Class: Metabolism > Metabolism of other amino acids
